One subsystem of EMBL GEMs Rhizobium flavum YW14, a genome-scale metabolic model of Rhizobium flavum YW14: 3 reactions and 1 gene.
The model file names no subsystems; reactions are grouped by the subsystem or pathway that their identifiers have in BiGG, VMH, KEGG or MetaCyc, so a group may be only a fragment of its pathway.

- 2 H2 + Nicotinamide adenine dinucleotide phosphate + Ferredoxin (oxidized form 4:2) ⇌ 3 H+ + Nicotinamide adenine dinucleotide phosphate - reduced + Ferredoxin (reduced form 4:2) in the cytosol. Ferredoxin NADPH linked hydrogenase, no gene assigned.
- Ferrocytochrome c C42H53FeN8O6S2 + Ferricytochrome c ⇌ Ferricytochrome b + Ferrocytochrome C in the cytosol. Cytochrome b Cytochrome c electron transfer, encoded by WP_077546168.1.
- Menaquinol 8 [cytosol] + 2 Ferricytochrome b [cytosol] → Menaquinone 8 [cytosol] + 2 H+ [periplasm] + 2 Ferrocytochrome c C42H53FeN8O6S2 [cytosol]. Cytochrome b Menaquinone oxidoreductase, no gene assigned.

Subsystem: Energy Metabolism